L-serine biosynthesis in Chitinophaga japonensis

Class: Amino-acid biosynthesis. Proteins placed by automatic annotation (unreviewed entries).

Sub-pathway: L-serine from 3-phospho-D-glycerate
Step 1 of 3: phosphoglycerate dehydrogenase (EC 1.1.1.95); 2-oxoglutarate reductase (EC 1.1.1.399). Genes: LX66_3515 (A0A562SY68)
  (2R)-3-phosphoglycerate + NAD(+) = 3-phosphooxypyruvate + NADH + H(+) [RHEA:12641]
  (R)-2-hydroxyglutarate + NAD(+) = 2-oxoglutarate + NADH + H(+) [RHEA:49612]
Step 2 of 3: phosphoserine transaminase (EC 2.6.1.52). Genes: serC (LX66_1568, A0A562TFY8)
  O-phospho-L-serine + 2-oxoglutarate = 3-phosphooxypyruvate + L-glutamate [RHEA:14329]
  4-(phosphooxy)-L-threonine + 2-oxoglutarate = (R)-3-hydroxy-2-oxo-4-phosphooxybutanoate + L-glutamate [RHEA:16573]
